EMBL GEMs Celeribacter baekdonensis DSM 27375: Fatty acid activation
Organism: Celeribacter baekdonensis DSM 27375
4 reactions and 4 genes.
The model file names no subsystems; reactions are grouped by the subsystem or pathway that their identifiers have in BiGG, VMH, KEGG or MetaCyc, so a group may be only a fragment of its pathway.

- ATP + Coenzyme A + Hexadecanoate (n-C16:0) => AMP + Palmitoyl-CoA (n-C16:0CoA) + Diphosphate in the cytosol. Fatty acid  CoA ligase  hexadecanoate (EC 6.2.1.3), encoded by BLT54_RS19525 [WP_009808039_1] or BLT54_RS15565 [WP_074646221_1] or BLT54_RS21095 [WP_074647409_1] or WP_083351823.1.
- ATP + Coenzyme A + Hexadecenoate (n-C16:1) => AMP + Hexadecenoyl-CoA (n-C16:1CoA) + Diphosphate in the cytosol. Fatty acid  CoA ligase  hexadecenoate, encoded by BLT54_RS15565 [WP_074646221_1] or BLT54_RS21095 [WP_074647409_1] or WP_083351823.1.
- ATP + Coenzyme A + Octadecanoate (n-C18:0) => AMP + Diphosphate + Stearoyl-CoA (n-C18:0CoA) in the cytosol. Fatty acid  CoA ligase  octadecanoate (EC 6.2.1.3), no gene assigned.
- ATP + Coenzyme A + Octadecenoate (n-C18:1) => AMP + Octadecenoyl-CoA (n-C18:1CoA) + Diphosphate in the cytosol. Fatty acid  CoA ligase  octadecenoate, encoded by BLT54_RS15565 [WP_074646221_1] or BLT54_RS21095 [WP_074647409_1] or WP_083351823.1.

Genes: BLT54_RS19525, BLT54_RS15565, BLT54_RS21095, WP_083351823.1